Organism: Trochodendron aralioides
Source: MapMan bin assignment (PLAZA 5.0)

Ligase (2):
TAR629G2582 TAR628G0285

Ligase (3):
TAR633G1880, TAR374G1272, TAR628G0957

Ligase (3):
TAR362G1083 TAR362G0033 TAR362G0169

Ligase (4):
TAR381G0578, TAR624G0429, TAR627G0028, TAR636G0048

Ligase (3):
TAR625G0316, TAR626G0028, TAR633G1259

Ligase (5):
TAR362G0810 TAR623G1554 TAR633G0494 TAR636G2167 TAR636G2926

Ligase (2):
TAR626G0350 TAR627G0383

Ligase heterodimer (3):
TAR376G1017, TAR622G1091, TAR628G1064

Ligase (3):
TAR636G1793, TAR633G0527, TAR365G0316

Ligase (3):
TAR365G0532, TAR629G1329, TAR362G0657

Ligase (3):
TAR626G0907, TAR629G0005, TAR629G2761

Ligase (3):
TAR624G0296, TAR626G1290, TAR636G0019

Ligase (3):
TAR365G0738, TAR624G1429, TAR636G1778

Ligase (5):
TAR375G0629, TAR375G1142, TAR626G0946, TAR626G1221, TAR633G2758

Ligase (2):
TAR375G1057, TAR623G1183

Ligase (5):
TAR624G0867, TAR626G0430, TAR633G0582, TAR636G2634, TAR636G3225

Ligase (3):
TAR383G0197, TAR626G1626, TAR159G0001

Ligase (5):
TAR636G1833, TAR636G1131, TAR625G0844, TAR622G0639, TAR374G1066

Ligase (3):
TAR371G0094 TAR371G0884 TAR371G0932

Ligase (4):
TAR633G0439, TAR628G0288, TAR371G1131, TAR362G0842

Amidotransferase complex (3):
TAR636G2335, TAR629G1684, TAR636G3582

Ligase (4):
TAR371G0759, TAR374G0792, TAR375G0830, TAR622G0264

MapMan bin: Protein biosynthesis > aminoacyl-tRNA synthetase activities
Identifier: 17.2
Parent bin: Protein biosynthesis
Child terms with annotated genes: Protein biosynthesis > aminoacyl-tRNA synthetase activities > alanine-tRNA ligase (2); Protein biosynthesis > aminoacyl-tRNA synthetase activities > histidine-tRNA ligase (3); Protein biosynthesis > aminoacyl-tRNA synthetase activities > isoleucine-tRNA ligase (3); Protein biosynthesis > aminoacyl-tRNA synthetase activities > leucine-tRNA ligase (4); Protein biosynthesis > aminoacyl-tRNA synthetase activities > lysine-tRNA ligase (3); Protein biosynthesis > aminoacyl-tRNA synthetase activities > methionine-tRNA ligase (5); Protein biosynthesis > aminoacyl-tRNA synthetase activities > phenylalanine-tRNA ligase (2); Protein biosynthesis > aminoacyl-tRNA synthetase activities > phenylalanine-tRNA ligase heterodimer (3); Protein biosynthesis > aminoacyl-tRNA synthetase activities > proline-tRNA ligase (3); Protein biosynthesis > aminoacyl-tRNA synthetase activities > serine-tRNA ligase (3); Protein biosynthesis > aminoacyl-tRNA synthetase activities > threonine-tRNA ligase (3); Protein biosynthesis > aminoacyl-tRNA synthetase activities > arginine-tRNA ligase (3); Protein biosynthesis > aminoacyl-tRNA synthetase activities > tryptophan-tRNA ligase (3); Protein biosynthesis > aminoacyl-tRNA synthetase activities > tyrosine-tRNA ligase (5); Protein biosynthesis > aminoacyl-tRNA synthetase activities > valine-tRNA ligase (2); Protein biosynthesis > aminoacyl-tRNA synthetase activities > asparagine-tRNA ligase (5); Protein biosynthesis > aminoacyl-tRNA synthetase activities > aspartate-tRNA ligase (3); Protein biosynthesis > aminoacyl-tRNA synthetase activities > cysteine-tRNA ligase (5); Protein biosynthesis > aminoacyl-tRNA synthetase activities > glutamine-tRNA ligase (3); Protein biosynthesis > aminoacyl-tRNA synthetase activities > glutamate-tRNA ligase (4); Protein biosynthesis > aminoacyl-tRNA synthetase activities > glutamyl-tRNA-dependent amidotransferase complex (3); Protein biosynthesis > aminoacyl-tRNA synthetase activities > glycine-tRNA ligase (4)
